Organism: Mammaliicoccus stepanovicii. Proteins placed by automatic annotation (unreviewed entries).

Sub-pathway: heme O from protoheme
Step 1 of 1: heme o synthase (EC 2.5.1.141). Genes: ctaB (SAMEA4384403_01708, A0A239ZP53)
  heme b + (2E,6E)-farnesyl diphosphate + H2O = Fe(II)-heme o + diphosphate [RHEA:28070]

Pathway: heme O biosynthesis (porphyrin-containing compound metabolism) in Mammaliicoccus stepanovicii.
